Pathway: Flagellar assembly - Xanthomonas cerealis
KEGG pathway xcs02040
Organism: Xanthomonas cerealis (Prokaryotes > Bacteria > other Gammaproteobacteria > Xanthomonas)
The steps and any description are KEGG's general ones. This genome's genes are matched to them by orthology.
Only part of this genome's gene assignments is listed here.
Class: Cellular Processes > Cell motility

## Genes
flgB (KHA79_09895): flagellar basal-body rod protein FlgB [K02387]
flgC (KHA79_09890): flagellar basal-body rod protein FlgC [K02388]
flgD (KHA79_09885): flagellar basal-body rod modification protein FlgD [K02389]
flgE (KHA79_09880): flagellar hook protein FlgE [K02390]
flgG (KHA79_09870): flagellar basal-body rod protein FlgG [K02392]
flgH (KHA79_09865): flagellar L-ring protein FlgH [K02393]
flgJ (KHA79_09855): peptidoglycan hydrolase FlgJ [K02395]
flgK (KHA79_09850): flagellar hook-associated protein 1 [K02396]
flgL (KHA79_09845): flagellar hook-associated protein 3 FlgL [K02397]
flgM (KHA79_09910): negative regulator of flagellin synthesis FlgM [K02398]
flhA (KHA79_09655): (GenBank) flagellar biosynthesis protein FlhA [K02400]
flhB (KHA79_09660): (GenBank) flagellar biosynthesis protein FlhB [K02401]
fliD (KHA79_09835): flagellar hook-associated protein 2 [K02407]
fliE (KHA79_09740): flagellar hook-basal body complex protein FliE [K02408]
fliF (KHA79_09735): (GenBank) flagellar M-ring protein FliF [K02409]
fliG (KHA79_09730): flagellar motor switch protein FliG [K02410]
KHA79_09725: flagellar assembly protein FliH [K02411]
KHA79_09720: FliI/YscN family ATPase [K02412; EC 7.4.2.8]
fliJ (KHA79_09715): flagellar protein FliJ [K02413]
fliM (KHA79_09700): flagellar motor switch protein FliM [K02416]
fliN (KHA79_09695): (GenBank) flagellar motor switch protein FliN [K02417]
fliO (KHA79_09690): (GenBank) flagellar biosynthetic protein FliO [K02418]
fliP (KHA79_09685): (GenBank) flagellar type III secretion system pore protein FliP [K02419]
KHA79_09680: flagellar biosynthetic protein FliQ [K02420]
fliR (KHA79_09675): (GenBank) flagellar biosynthetic protein FliR [K02421]
fliS (KHA79_09830): flagellar secretion chaperone FliS [K02422]
motD (KHA79_09615): chemotaxis protein MotB [K02557]
motB (KHA79_17175): chemotaxis protein MotB [K02557]
rpoD (KHA79_02535): RNA polymerase primary sigma factor [K03086]
